# Flagellar assembly - Orrella daihaiensis
KEGG pathway odh02040
Organism: Orrella daihaiensis (Prokaryotes > Bacteria > Betaproteobacteria > Orrella)
The steps and any description are KEGG's general ones. This genome's genes are matched to them by orthology.
Only part of this genome's gene assignments is listed here.
Class: Cellular Processes > Cell motility

## Genes
  rpoD (DHf2319_05095): RNA polymerase primary sigma factor [K03086]
  rpoN (DHf2319_01045): RNA polymerase sigma-54 factor [K03092]
